Pathway: Citrate cycle (TCA cycle) - Candidatus Filomicrobium marinum Y
KEGG pathway fiy00020
Organism: Candidatus Filomicrobium marinum Y (Prokaryotes > Bacteria > Alphaproteobacteria > Filomicrobium)
The steps and any description are KEGG's general ones. This genome's genes are matched to them by orthology.
Class: Metabolism > Carbohydrate metabolism

The citrate cycle (TCA cycle, Krebs cycle) is an important aerobic pathway for the final steps of the oxidation of carbohydrates and fatty acids. The cycle starts with acetyl-CoA, the activated form of acetate, derived from glycolysis and pyruvate oxidation for carbohydrates and from beta oxidation of fatty acids. The two-carbon acetyl group in acetyl-CoA is transferred to the four-carbon compound of oxaloacetate to form the six-carbon compound of citrate. In a series of reactions two carbons in citrate are oxidized to CO2 and the reaction pathway supplies NADH for use in the oxidative phosphorylation and other metabolic processes. The pathway also supplies important precursor metabolites including 2-oxoglutarate. At the end of the cycle the remaining four-carbon part is transformed back to oxaloacetate. According to the genome sequence data, many organisms seem to lack genes for the full cycle, but contain genes for specific segments.

Citrate cycle (TCA cycle, Krebs cycle) (module M00009, complete in this genome)
1. Acetyl-CoA + Oxaloacetate <=> Citrate. Citrate + CoA <=> Acetyl-CoA + H2O + Oxaloacetate (R00351, EC 2.3.3.1). Catalysed by citrate synthase: gltA (BN1229_v1_2950).
2. Citrate <=> Isocitrate. Citrate <=> cis-Aconitate + H2O (R01325, EC 4.2.1.3). Catalysed by aconitate hydratase: acnA (BN1229_v1_1092). Then: Isocitrate <=> cis-Aconitate + H2O (R01900, EC 4.2.1.3). Catalysed by aconitate hydratase: acnA. Alternatively: Citrate <=> Isocitrate (R01324, EC 4.2.1.3). Catalysed by aconitate hydratase: acnA.
3. Isocitrate => 2-Oxoglutarate. Isocitrate + NADP+ <=> Oxalosuccinate + NADPH + H+ (R01899, EC 1.1.1.42). Catalysed by isocitrate dehydrogenase: icd (BN1229_v1_3230). Then: Oxalosuccinate <=> 2-Oxoglutarate + CO2 (R00268, EC 1.1.1.42). Catalysed by isocitrate dehydrogenase: icd. Alternatively: Isocitrate + NADP+ <=> 2-Oxoglutarate + CO2 + NADPH + H+ (R00267, EC 1.1.1.42). Catalysed by isocitrate dehydrogenase: icd.
4. 2-Oxoglutarate + Enzyme N6-(lipoyl)lysine => [Dihydrolipoyllysine-residue succinyltransferase] S-succinyldihydrolipoyllysine. 2-Oxoglutarate + Thiamin diphosphate <=> 3-Carboxy-1-hydroxypropyl-ThPP + CO2 (R00621, EC 1.2.4.2). Catalysed by 2-oxoglutarate dehydrogenase E1 component: sucA (BN1229_v1_1125). Then: 3-Carboxy-1-hydroxypropyl-ThPP + Enzyme N6-(lipoyl)lysine <=> [Dihydrolipoyllysine-residue succinyltransferase] S-succinyldihydrolipoyllysine + Thiamin diphosphate (R03316, EC 1.2.4.2). Catalysed by 2-oxoglutarate dehydrogenase E1 component: sucA. Alternatively: 2-Oxoglutarate + Enzyme N6-(lipoyl)lysine <=> [Dihydrolipoyllysine-residue succinyltransferase] S-succinyldihydrolipoyllysine + CO2 (R01700, EC 1.2.4.2). Catalysed by 2-oxoglutarate dehydrogenase E1 component: sucA.
5. [Dihydrolipoyllysine-residue succinyltransferase] S-succinyldihydrolipoyllysine <=> Succinyl-CoA + Enzyme N6-(dihydrolipoyl)lysine. Succinyl-CoA + Enzyme N6-(dihydrolipoyl)lysine <=> CoA + [Dihydrolipoyllysine-residue succinyltransferase] S-succinyldihydrolipoyllysine (R02570, EC 2.3.1.61). Catalysed by 2-oxoglutarate dehydrogenase E2 component (dihydrolipoamide succinyltransferase): sucB (BN1229_v1_1126).
6. Enzyme N6-(dihydrolipoyl)lysine <=> Enzyme N6-(lipoyl)lysine. Enzyme N6-(dihydrolipoyl)lysine + NAD+ <=> Enzyme N6-(lipoyl)lysine + NADH + H+ (R07618, EC 1.8.1.4). Catalysed by dihydrolipoyl dehydrogenase: lpd (BN1229_v1_1127), pdhL (BN1229_v1_2185).
7. Succinyl-CoA <=> Succinate. ATP + Succinate + CoA <=> ADP + Orthophosphate + Succinyl-CoA (R00405, EC 6.2.1.5). Catalysed by succinyl-CoA synthetase alpha subunit: sucD (BN1229_v1_1124), sucD (BN1229_v1_3386), sucD (BN1229_v1_3569); succinyl-CoA synthetase beta subunit: BN1229_v1_0750, sucC (BN1229_v1_1123), sucC (BN1229_v1_3570).
8. Succinate <=> Fumarate. Quinone + Succinate <=> Hydroquinone + Fumarate (R02164, EC 1.3.5.1). Catalysed by succinate dehydrogenase flavoprotein subunit: sdhA (BN1229_v1_1109); succinate dehydrogenase iron-sulfur subunit: sdhB (BN1229_v1_1114); succinate dehydrogenase cytochrome b subunit: sdhC (BN1229_v1_1107); succinate dehydrogenase membrane anchor subunit: BN1229_v1_1108.
9. Fumarate <=> (S)-Malate. (S)-Malate <=> Fumarate + H2O (R01082, EC 4.2.1.2). Catalysed by fumarate hydratase, class II: fumC (BN1229_v1_4004).
10. (S)-Malate <=> Oxaloacetate. (S)-Malate + NAD+ <=> Oxaloacetate + NADH + H+ (R00342, EC 1.1.1.37). Catalysed by malate dehydrogenase: mdh (BN1229_v1_1122).

Pyruvate oxidation, pyruvate => acetyl-CoA (module M00307, complete in this genome)
1. Pyruvate + Thiamin diphosphate => 2-(alpha-Hydroxyethyl)thiamine diphosphate. Pyruvate + Thiamin diphosphate <=> 2-(alpha-Hydroxyethyl)thiamine diphosphate + CO2 (R00014, EC 1.2.4.1). Catalysed by pyruvate dehydrogenase E1 component: aceE (BN1229_v1_2183).
2. 2-(alpha-Hydroxyethyl)thiamine diphosphate + Enzyme N6-(lipoyl)lysine <=> [Dihydrolipoyllysine-residue acetyltransferase] S-acetyldihydrolipoyllysine + Thiamin diphosphate (R03270, EC 1.2.4.1). Catalysed by pyruvate dehydrogenase E1 component: aceE.
3. [Dihydrolipoyllysine-residue acetyltransferase] S-acetyldihydrolipoyllysine <=> Acetyl-CoA + Enzyme N6-(dihydrolipoyl)lysine. Acetyl-CoA + Enzyme N6-(dihydrolipoyl)lysine <=> CoA + [Dihydrolipoyllysine-residue acetyltransferase] S-acetyldihydrolipoyllysine (R02569, EC 2.3.1.12). Catalysed by pyruvate dehydrogenase E2 component (dihydrolipoyllysine-residue acetyltransferase): pdhB (BN1229_v1_2184), BN1229_v1_3102.
Alternative to steps 1-3: Pyruvate => Acetyl-CoA. Pyruvate + CoA + NAD+ <=> Acetyl-CoA + CO2 + NADH + H+ (R00209, EC 1.2.1.104). Catalysed by pyruvate dehydrogenase E1 component: aceE; dihydrolipoyl dehydrogenase: lpd, pdhL; pyruvate dehydrogenase E2 component (dihydrolipoyllysine-residue acetyltransferase): pdhB, BN1229_v1_3102.
4. Enzyme N6-(dihydrolipoyl)lysine <=> Enzyme N6-(lipoyl)lysine. Reaction R07618 (lpd, pdhL), as in step 6 of module M00009.

Further reactions
Oxaloacetate => Phosphoenolpyruvate. ATP + Oxaloacetate <=> ADP + Phosphoenolpyruvate + CO2 (R00341, EC 4.1.1.49). Catalysed by phosphoenolpyruvate carboxykinase (ATP): pckA (BN1229_v1_1760).

Compounds on the reference map, across all species
Pyruvate; Acetyl-CoA; 2-Oxoglutarate; Oxaloacetate; Succinate; Thiamin diphosphate; Phosphoenolpyruvate; Succinyl-CoA; Fumarate; (S)-Malate; Citrate; Isocitrate; cis-Aconitate; 2-(alpha-Hydroxyethyl)thiamine diphosphate; Oxalosuccinate; 3-Carboxy-1-hydroxypropyl-ThPP; Enzyme N6-(lipoyl)lysine; Enzyme N6-(dihydrolipoyl)lysine; [Dihydrolipoyllysine-residue succinyltransferase] S-succinyldihydrolipoyllysine; [Dihydrolipoyllysine-residue acetyltransferase] S-acetyldihydrolipoyllysine

Modules complete in this genome
Citrate cycle, first carbon oxidation, oxaloacetate => 2-oxoglutarate (M00010)
Citrate cycle, second carbon oxidation, 2-oxoglutarate => oxaloacetate (M00011)
Gluconeogenesis, oxaloacetate => fructose-6P (M00003)
Citrate cycle (TCA cycle, Krebs cycle) (M00009)
Pyruvate oxidation, pyruvate => acetyl-CoA (M00307)

Related pathways
Glycolysis / Gluconeogenesis; Ascorbate and aldarate metabolism; Fatty acid biosynthesis; Fatty acid degradation; Oxidative phosphorylation; Arginine biosynthesis; Alanine, aspartate and glutamate metabolism; Valine, leucine and isoleucine degradation; Tyrosine metabolism; D-Amino acid metabolism; Glyoxylate and dicarboxylate metabolism
